One subsystem of EMBL GEMs Bartonella bacilliformis KC583 KC583 ATCC 35685, a genome-scale metabolic model of Bartonella bacilliformis KC583 KC583 ATCC 35685: 3 reactions and 3 genes.
The model file names no subsystems; reactions are grouped by the subsystem or pathway that their identifiers have in BiGG, VMH, KEGG or MetaCyc, so a group may be only a fragment of its pathway.

1. Malic enzyme (NAD), EC 1.1.1.39
   L-Malate + NAD+ -> CO2 + NADH + Pyruvate  (cytosol)
   Genes: WP_005768073.1

2. Malic enzyme (NADP), EC 1.1.1.40
   L-Malate + NADP+ -> CO2 + NADPH + Pyruvate  (cytosol)
   Genes: BARBAKC583_RS03000 [WP_005766823_1] or WP_005768073.1

3. Inorganic diphosphatase, EC 3.6.1.1
   H2O + Diphosphate -> H+ + 2 Phosphate  (cytosol)
   Genes: ppa [WP_005766260_1]

Genes: WP_005768073.1, BARBAKC583_RS03000, ppa

Subsystem: Anaplerotic Reactions